molybdenum cofactor biosynthesis

Organism: Brassica oleracea var. oleracea
Source: Boleracea_oleraceaCyc enzyme list, placed on PMN pathways by enzyme name (computationally predicted pathway/genome database)

Reactions in order:
1. S-adenosyl-L-methionine + GTP + a reduced two electron carrier => (8S)-3',8-cyclo-7,8-dihydroguanosine 5'-triphosphate + L-methionine + 5'-deoxyadenosine + an oxidized electron carrier + H+ (EC 4.1.99.22; RXN-8340)
   enzyme: GTP 3',8'-cyclase, encoded by Bo8g117820, Bo3g026500
2. (8S)-3',8-cyclo-7,8-dihydroguanosine 5'-triphosphate => cyclic pyranopterin phosphate + diphosphate (EC 4.6.1.17; RXN-17809)
   enzyme: cyclic pyranopterin monophosphate synthase, encoded by Bo8g117820
3. cyclic pyranopterin phosphate + 2 thiocarboxylated [small subunit of molybdopterin synthase] + H2O => molybdopterin + 2 small subunit of molybdopterin synthase + 3 H+ (EC 2.8.1.12; RXN-8342)
   enzyme: molybdopterin synthase, encoded by Bo9g088130, Bo3g123570, Bo4g194620
   follows step 5
4. a small subunit of molybdopterin synthase + ATP + H+ => a carboxy-adenylated [small subunit of molybdopterin synthase] + diphosphate (EC 2.7.7.80; RXN-11361)
   enzyme: molybdopterin-synthase adenylyltransferase, encoded by Bo2g041220, Bo2g127500, Bo9g119160
5. a carboxy-adenylated [small subunit of molybdopterin synthase] + a [molybdopterin synthase sulfurtransferase]-S-sulfanyl-L-cysteine + a reduced two electron carrier => a thiocarboxylated [small subunit of molybdopterin synthase] + a [molybdopterin synthase sulfurtransferase]-L-cysteine + AMP + an oxidized electron carrier + H+ (EC 2.8.1.11; RXN-12473)
   enzyme: molybdopterin synthase sulfurtransferase, encoded by Bo2g041220, Bo2g127500, Bo9g119160
6. H+ + molybdopterin + ATP => adenylyl-molybdopterin + diphosphate (EC 2.7.7.75; RXN-8344)
   enzyme: molybdopterin adenylyltransferase, encoded by Bo9g139470
   follows step 3
7. adenylyl-molybdopterin + molybdate + H+ => MoO2-molybdopterin cofactor + AMP + H2O (EC 2.10.1.1; RXN-8348)
   enzyme: molybdopterin molybdotransferase, encoded by Bo9g139470
8. L-cysteine + an [L-cysteine desulfurase]-L-cysteine <=> L-alanine + an [L-cysteine desulfurase]-S-sulfanyl-L-cysteine (EC 2.8.1.7; RXN0-308)
   enzyme: L-cysteine:[protein cysteine] sulfurtransferase, encoded by Bo3g097770, Bo5g009030, Bo9g018890, Bo3g179730

Genes (13): Bo8g117820, Bo3g026500, Bo9g088130, Bo3g123570, Bo4g194620, Bo2g041220, Bo2g127500, Bo9g119160, Bo9g139470, Bo3g097770, Bo5g009030, Bo9g018890, Bo3g179730

Identifier: PWY-6823
Pathway class: Molybdenum-Containing Cofactor Biosynthesis
Linked pathways: molybdopterin -> molybdenum cofactor biosynthesis
Evidence in the reference record: experimental

Summary (from the reference record of this pathway):
General Background The transition element molybdenum (Mo) has been long known as an essential micronutrient across the kingdoms of plants, animals, fungi and bacteria. However, molybdate itself is catalytically inactive and, with the exception of bacterial nitrogenase, needs to be activated through complexation by a special cofactor. There are several molybdenum cofactors, including molybdopterin (MPT), guanylyl molybdenum cofactor (MGD), cytidylyl molybdenum cofactor, or others [PMID 1587808]. The chemical nature and biosynthesis of molybdenum cofactors have been investigated in detail in bacteria [PMID 7836363, 8514783, 8514782, 1587808, 14761975] and plants [PMID 16669776, 16784786, 12147719, 16234918, 9421926]. All of the different cofactors are synthesized from molybdopterin (MPT). The variability of the molybdenum cofactors found in bacteria is achieved by the attachment of GMP, AMP, IMP, or CMP to the phosphate group of MPT. The MPT structure is conserved in all organisms and it has been demonstrated that its biosynthesis is preserved in bacteria and plants alike. It is produced from GTP via cyclic pyranopterin monophosphate (precursor Z) in two steps catalyzed by cyclic pyranopterin monophosphate synthase and molybdopterin synthase [PMID 7890743]. The small subunits of MPT synthases from different organisms (such as the bacterial MoaD protein) contain a double glycine motif at the C terminus. The free carboxylate group of the terminal glycine is activated by an accessory protein (MoeB in bacteria, MOCS3 in humans and Cnx5 in plants) to a carboxy-adenylate form, which is then sulfurylated by a sulfurase, resulting in a thiocarboxylate. Each small subunit in the complex donates the sulfur atom of the thiocarboxylate to cyclic pyranopterin monophosphate, resulting in formation of molybdopterin [PMID 11459846]. The insertion of Mo into molybdopterin, forming the biologically active prosthetic group, is catalyzed in eukaryotes by a multifunctional two-domain protein. The protein first activates molybdopterin to adenylyl-molybdopterin [PMID 15504727, 9341109, 11554796, 12590921, 10823911] and then inserts molybdate into the cofactor in a step that involves AMP cleavage [PMID 16636046, 15504727]. In a somewhat analogous manner, in Escherichia coli the MoeA protein mediates ligation of Mo to molybdopterin while the MogA protein enhances this process in an ATP-dependent manner [PMID 17198377]. The insertion of Mo coincides with the release of copper bound to the molybdopterin dithiolate sulfur [PMID 15306815] which seems to play a more stabilizing role of MPT-AMP than being actively involved in Mo insertion [PMID 16636046]. About This Pathway A difference between the prokaryotic and eukaryotic pathways occurs early in the pathway. In the bacterial pathway, the cysteine desulfurase (IscS) transfers a sulfur atom from L-cysteine directly to the small subunit of the MPT synthase, MoaD. In the eukaryotic pathway the sulfur from L-cysteine is first transferred to a cysteine desulfurylase (NFS1) [PMID 18650437], which transfers it to the sulfurylase domain of MOCS3. The latter transfers the sulfur to the small subunit of the molybdopterin synthase. Other differences between the two pathways are at the enzyme level. Some of the eukaryotic enzymes are fusion proteins with two functional domains, each catalyzing a different step in the pathway, while the bacterial proteins are single domain enzymes and catalyze only a single step.
